Organism: Pararhizobium polonicum. Proteins placed by automatic annotation (unreviewed entries).

Sub-pathway: FAD from FMN
Step 1 of 1: FAD synthase (EC 2.7.7.2); riboflavin kinase (EC 2.7.1.26). Genes: ADU59_25000 (A0A1C7NUW9)
  FMN + ATP + H(+) = FAD + diphosphate [RHEA:17237]
  riboflavin + ATP = FMN + ADP + H(+) [RHEA:14357]

Pathway: FAD biosynthesis (cofactor biosynthesis) in Pararhizobium polonicum.
